Cysteine Metabolism in Lactobacillus manihotivorans DSM 13343 JCM 12514
Subsystem of EMBL GEMs Lactobacillus manihotivorans DSM 13343 JCM 12514, a genome-scale metabolic model of Lactobacillus manihotivorans DSM 13343 JCM 12514. It holds 12 reactions and 9 genes.
The model file names no subsystems; reactions are grouped by the subsystem or pathway that their identifiers have in BiGG, VMH, KEGG or MetaCyc, so a group may be only a fragment of its pathway.

1. Alanyl aminopeptidase (cys-gly) (AMPTASECG), EC 3.4.13.18
   Cys-Gly + H2O → L-Cysteine + Glycine  (cytosol)
   Genes: WP_056962227.1 or WP_056962858.1

2. Cysteine synthase  Thiosulfate (AHSERL4), EC 2.5.1.47, 2.5.1.49, 4.2.99.8
   O-Acetyl-L-serine + Reduced thioredoxin + Thiosulfate ⇌ Acetate + L-Cysteine + H+ + Sulfite + Oxidized thioredoxin  (cytosol)

3. Cysteine Desulfhydrase (CYSDS), EC 4.4.1.8
   L-Cysteine + H2O → Hydrogen sulfide + Ammonium + Pyruvate  (cytosol)
   Genes: WP_054714359.1

4. Cysteine synthase (CYSS), EC 2.5.1.65
   O-Acetyl-L-serine + Hydrogen sulfide → Acetate + L-Cysteine + H+  (cytosol)
   Genes: WP_054715674.1 or WP_056962379.1

5. Cysteine desulfurase (CYSDSF)
   L-Cysteine → L-Alanine + Sulfur  (cytosol)
   Genes: WP_056962227.1

6. Sulfite reductase  NADPH2 (SULR), EC 1.8.1.2
   5 H+ + 3 Nicotinamide adenine dinucleotide phosphate - reduced + Sulfite → 3 H2O + Hydrogen sulfide + 3 Nicotinamide adenine dinucleotide phosphate  (cytosol)

7. 3',5'-bisphosphate nucleotidase (BPNT), EC 3.1.3.7
   H2O + Adenosine 3',5'-bisphosphate → AMP + Phosphate  (cytosol)

8. Sulfate adenyltransferase (SADT2), EC 2.7.7.4
   ATP + GTP + H2O + Sulfate → Adenosine 5'-phosphosulfate + GDP + Phosphate + Diphosphate  (cytosol)
   Genes: WP_056962329.1

9. Adenylyl-sulfate kinase (ADSK), EC 2.7.1.25
   Adenosine 5'-phosphosulfate + ATP → ADP + H+ + 3'-Phosphoadenylyl sulfate  (cytosol)
   Genes: WP_056964533.1

10. Serine O-acetyltransferase (SERAT), EC 2.3.1.30
   Acetyl-CoA + L-Serine ⇌ O-Acetyl-L-serine + Coenzyme A  (cytosol)
   Genes: WP_056964579.1

11. O-acetyl-L-serine sulfhydrylase (SLCYSS), EC 2.5.1.47
   O-Acetyl-L-serine + Thiosulfate → Acetate + S-Sulfo-L-cysteine  (cytosol)
   Genes: WP_054716542.1

12. S-sulfo-L-cysteine sulfite lyase (SCYSSL)
   2 Reduced glutathione + S-Sulfo-L-cysteine → L-Cysteine + Oxidized glutathione + H+ + Sulfite  (cytosol)

Genes: WP_056964533.1, WP_056962227.1, WP_056962858.1, WP_054714359.1, WP_054715674.1, WP_056962379.1, WP_056962329.1, WP_056964579.1, WP_054716542.1